AGORA2 Bacteroides stercoris ERR2230094: Unassigned
Organism: Bacteroides stercoris ERR2230094
4 reactions and 7 genes.

reaction | equation | compartment | EC | gene rule | PMID
Oxaloacetate Decarboxylase | H+ + Oxaloacetate → CO2 + Pyruvate | cytosol | 1.1.1.38, 1.1.1.40, 4.1.1.-, 4.1.1.3 | ERR2230094.contigs.RAST.CDS.2235 or (ERR2230094.contigs.RAST.CDS.2234 or ERR2230094.contigs.RAST.CDS.1159) or ERR2230094.contigs.RAST.CDS.2233 | -
ATP:(R)-Glycerate 3-Phosphotransferase Ec:2.7.1.31 | ATP + D-glycerate → 3-Phospho-D-glycerate + ADP + H+ | cytosol | 2.7.1.31 | ERR2230094.contigs.RAST.CDS.901 or ERR2230094.contigs.RAST.CDS.1124 | -
Isocitrate:NADP+ Oxidoreductase (Decarboxylating) Ec:1.1.1.42 | Isocitrate + NADP+ ⇌ oxalatosuccinate(3-) + H+ + NADPH | cytosol | 1.1.1.42 | ERR2230094.contigs.RAST.CDS.2672 | -
Oxalosuccinate:NADP+ Oxidoreductase (Decarboxylating) Ec:1.1.1.42 | oxalatosuccinate(3-) + H+ → 2-Oxoglutarate + CO2 | cytosol | 1.1.1.42 | ERR2230094.contigs.RAST.CDS.2672 | -